Bnc2
Organism: Rattus norvegicus (translated from human by orthology)
Evidence: text mining, prediction, high-throughput screens or automatic expansion of pathway diagrams; not curated as such by hand
Identifier: A0A8I5ZMQ2

Text-mined or predicted regulation:
1. A0A0G2JSI8 regulates transcription of Bnc2 [HTRIdb, ReMap, DoRothEA confidence D; PMID 20610535]
2. Transcription factors without a cited paper, each regulates transcription of Bnc2: A0A8I5ZMQ8, Fos, Gata3, Hnf4a, Prdm14, Tfap2c, Tp53 [PAZAR, DoRothEA confidence D]; A0A8I5ZMT2, A6ILF7, Fosl2, Foxo1, Grhl2, Gtf2b, Nme2, Pax8, Pou4f2, Runx2, Twist1 [ReMap, DoRothEA confidence D]; A6HID6, Sox10 [HOCOMOCO, ReMap, DoRothEA confidence C]; A6IHU9, Foxa1, Spi1 [JASPAR, PAZAR, DoRothEA confidence C]; Foxp1 [JASPAR, PAZAR, ReMap, DoRothEA confidence B]; Gata2 [PAZAR, ReMap, DoRothEA confidence B]; Mitf [ARACNe-GTEx, PAZAR, ReMap, DoRothEA confidence B]; Nr3c1, Tcf12 [ARACNe-GTEx, ReMap, DoRothEA confidence C]; Onecut1 [JASPAR, ReMap, DoRothEA confidence C]